Vitamin B6 metabolism - Chitinophaga caeni
KEGG pathway cbae00750
Organism: Chitinophaga caeni (Prokaryotes > Bacteria > Bacteroidota > Chitinophaga)
Genes are placed on KEGG's reference pathway by orthology. The organism may not use every step.
Class: Metabolism > Metabolism of cofactors and vitamins

Reactions:
2-Oxo-3-hydroxy-4-phosphobutanoate <=> O-Phospho-4-hydroxy-L-threonine. O-Phospho-4-hydroxy-L-threonine + 2-Oxoglutarate <=> 2-Oxo-3-hydroxy-4-phosphobutanoate + L-Glutamate (R05085, EC 2.6.1.52). Catalysed by phosphoserine aminotransferase: COR50_02680.
3-Amino-2-oxopropyl phosphate => Pyridoxine phosphate. 3-Amino-2-oxopropyl phosphate + 1-Deoxy-D-xylulose 5-phosphate <=> Pyridoxine phosphate + Orthophosphate + 2 H2O (R05838, EC 2.6.99.2). Catalysed by pyridoxine 5-phosphate synthase: COR50_12480.
Pyridoxine phosphate => Pyridoxal phosphate. Pyridoxine phosphate + Oxygen <=> Hydrogen peroxide + Pyridoxal phosphate (R00278, EC 1.4.3.5). Catalysed by pyridoxamine 5'-phosphate oxidase: pdxH (COR50_05970).
O-Phospho-4-hydroxy-L-threonine => 4-Hydroxy-L-threonine. O-Phospho-4-hydroxy-L-threonine + H2O <=> 4-Hydroxy-L-threonine + Orthophosphate (R05086, EC 4.2.3.1). Catalysed by threonine synthase: COR50_15820.
Pyridoxine <=> Pyridoxal. Pyridoxine + Oxygen <=> Pyridoxal + Hydrogen peroxide (R01711, EC 1.4.3.5). Catalysed by pyridoxamine 5'-phosphate oxidase: pdxH.
Pyridoxamine phosphate => Pyridoxal phosphate. Pyridoxamine phosphate + H2O + Oxygen <=> Pyridoxal phosphate + Ammonia + Hydrogen peroxide (R00277, EC 1.4.3.5). Catalysed by pyridoxamine 5'-phosphate oxidase: pdxH.
Pyridoxamine <=> Pyridoxal. Pyridoxamine + H2O + Oxygen <=> Pyridoxal + Ammonia + Hydrogen peroxide (R01710, EC 1.4.3.5). Catalysed by pyridoxamine 5'-phosphate oxidase: pdxH.
